UMP biosynthesis via de novo pathway in Mesorhizobium temperatum

Class: Pyrimidine metabolism. Proteins placed by automatic annotation (unreviewed entries).

Sub-pathway: (S)-dihydroorotate from bicarbonate
Step 1 of 3: carbamoyl-phosphate synthase (glutamine-hydrolyzing) (EC 6.3.5.5); glutaminase (EC 3.5.1.2). Genes: carA (CIT26_04830, A0A271LW11)
  hydrogencarbonate + L-glutamine + 2 ATP + H2O = carbamoyl phosphate + L-glutamate + 2 ADP + phosphate + 2 H(+) [RHEA:18633]
  L-glutamine + H2O = L-glutamate + NH4(+) [RHEA:15889]
Step 1 of 3: carbamoyl-phosphate synthase (glutamine-hydrolyzing) (EC 6.3.5.5); carbamoyl-phosphate synthase (ammonia) (EC 6.3.4.16). Genes: carB (CIT26_04895, A0A271LV26)
  hydrogencarbonate + L-glutamine + 2 ATP + H2O = carbamoyl phosphate + L-glutamate + 2 ADP + phosphate + 2 H(+) [RHEA:18633]
  hydrogencarbonate + NH4(+) + 2 ATP = carbamoyl phosphate + 2 ADP + phosphate + 2 H(+) [RHEA:18029]
Step 2 of 3: aspartate carbamoyltransferase (EC 2.1.3.2). Genes: pyrB (CIT26_12325, A0A271LMN8)
  carbamoyl phosphate + L-aspartate = N-carbamoyl-L-aspartate + phosphate + H(+) [RHEA:20013]

Sub-pathway: orotate from (S)-dihydroorotate (quinone route)
Step 1 of 1: dihydroorotate dehydrogenase (quinone) (EC 1.3.5.2). Genes: pyrD (CIT26_16235, A0A271LK05)
  (S)-dihydroorotate + a quinone = orotate + a quinol [RHEA:30187]

Sub-pathway: UMP from orotate
Step 1 of 2: orotate phosphoribosyltransferase (EC 2.4.2.10). Genes: pyrE (CIT26_34135, A0A271L967)
  orotidine 5'-phosphate + diphosphate = orotate + 5-phospho-alpha-D-ribose 1-diphosphate [RHEA:10380]
Step 2 of 2: orotidine-5'-phosphate decarboxylase (EC 4.1.1.23). Genes: pyrF (CIT26_03645, A0A271LWS1)
  orotidine 5'-phosphate + H(+) = UMP + CO2 [RHEA:11596]
